Pathway: Phosphotransferase system (PTS) - Xanthomonas fragariae
KEGG pathway xfr02060
Organism: Xanthomonas fragariae (Prokaryotes > Bacteria > other Gammaproteobacteria > Xanthomonas)
The steps and any description are KEGG's general ones. This genome's genes are matched to them by orthology.
Class: Environmental Information Processing > Membrane transport

Interactions and regulation (reference wiring, genes placed by orthology)
Key: -> activation, -| inhibition, => induced expression, =| repressed expression, --- binding, -+- dissociation, ..> indirect effect, -/- lost interaction, ... state change.
BER92_13705 [ptsI] -> BER92_13700 [ptsH] (phosphorylation)
BER92_13700 [ptsH] -> BER92_13695 [manXa] (phosphorylation)
BER92_13695 [manXa] is linked to D-Mannose 6-phosphate (relation type not given)
BER92_13705 [ptsI] -> BER92_12550 [fruB]/BER92_13700 [ptsH] (phosphorylation)
BER92_12550 [fruB]/BER92_13700 [ptsH] -> BER92_12560 [fruA] (phosphorylation)
D-Mannose is linked to BER92_13695 [manXa] (relation type not given)
BER92_12555 [fruK] is linked to beta-D-Fructose 1,6-bisphosphate (relation type not given)
Nitrogen is linked to BER92_13680 [ptsN] (relation type not given)

Genes
BER92_13705: phosphoenolpyruvate--protein phosphotransferase [K08483; EC 2.7.3.9]
BER92_13700: phosphocarrier protein HPr [K02784]
BER92_13695: PTS fructose IIA subunit family protein [K02793; EC 2.7.1.191]
BER92_12550: phosphoenolpyruvate--protein phosphotransferase [K23993; EC 2.7.3.9, 2.7.1.202]
BER92_12560: PTS fructose transporter subunit IIBC [K02770; EC 2.7.1.202]
BER92_12555: 1-phosphofructokinase [K00882; EC 2.7.1.56]
BER92_13680: PTS fructose transporter subunit IIA [K02806; EC 2.7.1.-]
